One subsystem of EMBL GEMs Aquimarina spongiae DSM 22623, a genome-scale metabolic model of Aquimarina spongiae DSM 22623: 31 reactions and 17 genes.
The model file names no subsystems; reactions are grouped by the subsystem or pathway that their identifiers have in BiGG, VMH, KEGG or MetaCyc, so a group may be only a fragment of its pathway.

- Acetaldehyde [extracellular space] ⇌ Acetaldehyde [cytosol]. Acetaldehyde reversible transport, spontaneous (no gene).
- L-Alanine [extracellular space] + H+ [extracellular space] ⇌ L-Alanine [cytosol] + H+ [cytosol]. L alanine reversible transport via proton symport, encoded by WP_073318961.1.
- L-Alanine [extracellular space] + Sodium [extracellular space] → L-Alanine [cytosol] + Sodium [cytosol]. Alanine-Sodium symporter, encoded by WP_073318961.1 or WP_073322030.1.
- Benzoate [extracellular space] ⇌ Benzoate [cytosol]. Benzoate transport (diffusion), spontaneous (no gene).
- CO2 [extracellular space] ⇌ CO2 [cytosol]. CO2 transporter via diffusion, spontaneous (no gene).
- Deoxyadenosine [extracellular space] + H+ [extracellular space] → Deoxyadenosine [cytosol] + H+ [cytosol]. Deoxyadenosine transport in via proton symport, encoded by WP_073315818.1.
- Deoxycytidine [extracellular space] + H+ [extracellular space] → Deoxycytidine [cytosol] + H+ [cytosol]. Deoxycytidine transport in via proton symport, encoded by WP_073315818.1.
- Deoxyuridine [extracellular space] + H+ [extracellular space] → Deoxyuridine [cytosol] + H+ [cytosol]. Deoxyuridine transport in via proton symport, encoded by WP_073315818.1.
- Ethanolamine [extracellular space] ⇌ Ethanolamine [cytosol]. Ethanolamine transport via diffusion  extracellular, no gene assigned.
- D-Glucose [extracellular space] + H+ [extracellular space] → D-Glucose [cytosol] + H+ [cytosol]. D-glucose transport in via proton symport, encoded by WP_073312523.1.
- D-Glyceraldehyde [extracellular space] ⇌ D-Glyceraldehyde [cytosol]. Glyceraldehyde facilitated diffusion, encoded by WP_073312800.1.
- Glycolate [extracellular space] + H+ [extracellular space] ⇌ Glycolate [cytosol] + H+ [cytosol]. Glycolate transport via proton symport, reversible, no gene assigned.
- Glycerol [cytosol] ⇌ Glycerol [extracellular space]. Glycerol transport via channel, encoded by WP_073312800.1.
- Glycine [extracellular space] + H+ [extracellular space] ⇌ Glycine [cytosol] + H+ [cytosol]. Glycine reversible transport via proton symport, encoded by WP_073318961.1.
- H2O [extracellular space] ⇌ H2O [cytosol]. H2O transport via diffusion, encoded by WP_073321056.1 (can also be spontaneous).
- Hydrogen sulfide [extracellular space] ⇌ Hydrogen sulfide [cytosol]. H2St, spontaneous (no gene).
- H+ [extracellular space] + L-Idonate [extracellular space] ⇌ H+ [cytosol] + L-Idonate [cytosol]. L-idonate transport via proton symport, reversible (EC 3.6.3), encoded by WP_073313359.1.
- H+ [extracellular space] + Potassium [extracellular space] → H+ [cytosol] + Potassium [cytosol]. Potassium reversible transport  via proton symport, encoded by WP_073320621.1 or WP_073321532.1.
- H+ [extracellular space] + Lactose [extracellular space] ⇌ H+ [cytosol] + Lactose [cytosol]. Lactose transport via proton symport, no gene assigned.
- H+ [extracellular space] + Melibiose [extracellular space] → H+ [cytosol] + Melibiose [cytosol]. Melibiose transport in via symport, no gene assigned.
- Sodium [cytosol] + H+ [extracellular space] → H+ [cytosol] + Sodium [extracellular space]. Sodium proton antiporter  HNA is 11, encoded by WP_073312403.1.
- 2 Sodium [cytosol] + 3 H+ [extracellular space] → 3 H+ [cytosol] + 2 Sodium [extracellular space]. Sodium proton antiporter (H:NA is 1.5), encoded by WP_073322098.1.
- Nicotinamide [extracellular space] → Nicotinamide [cytosol]. Nicotinamide acid uptake, no gene assigned.
- Ammonium [extracellular space] ⇌ Ammonium [cytosol]. Ammonia reversible transport, encoded by WP_073315321.1 (can also be spontaneous).
- O2 [extracellular space] ⇌ O2 [cytosol]. O2 transport  diffusion, spontaneous (no gene).
- H+ [extracellular space] + Phosphate [extracellular space] ⇌ H+ [cytosol] + Phosphate [cytosol]. Phosphate reversible transport via symport, encoded by WP_073321717.1.
- H+ [extracellular space] + L-Proline [extracellular space] ⇌ H+ [cytosol] + L-Proline [cytosol]. L proline reversible transport via proton symport, encoded by WP_073312482.1 or WP_084549440.1.
- Sodium [extracellular space] + L-Proline [extracellular space] → Sodium [cytosol] + L-Proline [cytosol]. Na+/Proline-L symporter, encoded by WP_073317056.1 or WP_084549440.1.
- Spermidine [cytosol] + H+ [extracellular space] → H+ [cytosol] + Spermidine [extracellular space]. Spermidine transport out via proton antiport, encoded by WP_073314193.1.
- Urea [extracellular space] ⇌ Urea [cytosol]. Urea transport via facilitate diffusion, encoded by WP_073312800.1.
- H+ [extracellular space] + Uridine [extracellular space] → H+ [cytosol] + Uridine [cytosol]. Uridine transport in via proton symport, encoded by WP_073315818.1.

Subsystem: Transport, extracellular